Organism: Phaeoacremonium minimum UCRPA7. Proteins placed by automatic annotation (unreviewed entries).

Sub-pathway: chorismate from D-erythrose 4-phosphate and phosphoenolpyruvate
Step 1 of 7: 3-deoxy-7-phosphoheptulonate synthase (EC 2.5.1.54). Genes: UCRPA7_4020 (R8BMD3)
  D-erythrose 4-phosphate + phosphoenolpyruvate + H2O = 7-phospho-2-dehydro-3-deoxy-D-arabino-heptonate + phosphate [RHEA:14717]
Step 6 of 7: 3-phosphoshikimate 1-carboxyvinyltransferase (EC 2.5.1.19); 3-dehydroquinate synthase (EC 4.2.3.4); 3-dehydroquinate dehydratase (EC 4.2.1.10); shikimate dehydrogenase (NADP(+)) (EC 1.1.1.25); shikimate kinase (EC 2.7.1.71). Genes: UCRPA7_7489 (R8BCI0)
  3-phosphoshikimate + phosphoenolpyruvate = 5-O-(1-carboxyvinyl)-3-phosphoshikimate + phosphate [RHEA:21256]
  7-phospho-2-dehydro-3-deoxy-D-arabino-heptonate = 3-dehydroquinate + phosphate [RHEA:21968]
  3-dehydroquinate = 3-dehydroshikimate + H2O [RHEA:21096]
  shikimate + NADP(+) = 3-dehydroshikimate + NADPH + H(+) [RHEA:17737]
  shikimate + ATP = 3-phosphoshikimate + ADP + H(+) [RHEA:13121]
Step 7 of 7: chorismate synthase (EC 4.2.3.5). Genes: UCRPA7_8185 (R8BAJ6)
  5-O-(1-carboxyvinyl)-3-phosphoshikimate = chorismate + phosphate [RHEA:21020]

Pathway: chorismate biosynthesis (metabolic intermediate biosynthesis) in Phaeoacremonium minimum UCRPA7.
